Glycogen biosynthesis in Polyangium spumosum

Class: Glycan biosynthesis. Proteins placed by automatic annotation (unreviewed entries).

Member: glucose-1-phosphate adenylyltransferase (EC 2.7.7.27). Genes: glgC (GF068_24090, A0A6N7PVV6)
  alpha-D-glucose 1-phosphate + ATP + H(+) = ADP-alpha-D-glucose + diphosphate [RHEA:12120]
Member: starch synthase (EC 2.4.1.21). Genes: glgA (GF068_04895, A0A6N7PGM0), glgA (GF068_03650, A0A6N7PLA2), glgA (GF068_16345, A0A6N7PN81)
  [(1->4)-alpha-D-glucosyl](n) + ADP-alpha-D-glucose = [(1->4)-alpha-D-glucosyl](n+1) + ADP + H(+) [RHEA:18189]
Other members. Genes: glgB (GF068_04265, A0A6N7PH70), glgB (GF068_11185, A0A6N7PNW0)
